Avibacterium paragallinarum npAP/Georgia/2023/1-A

Carbohydrate-active enzymes of this genome, by CAZy family (locus or protein name [GenBank protein]).
Taxonomy ID: 728
Lineage: cellular organisms; Bacteria; Pseudomonadati; Pseudomonadota; Gammaproteobacteria; Pasteurellales; Pasteurellaceae; Avibacterium
Glycoside Hydrolases (GH) in 16 proteins; GlycosylTransferases (GT) in 37 proteins; Polysaccharide Lyases (PL) in 2 proteins; Carbohydrate Esterases (CE) in 3 proteins; Carbohydrate-Binding Modules (CBM) in 4 proteins

GH3 (1): ACIRXL_07935 (NagZ) [XME40700.1]
GH23 (3): ACIRXL_02735 (MltF) [XME41987.1]; ACIRXL_10125 [XME41102.1]; ACIRXL_05700 (MltC) [XME42523.1]
GH24 (1): ACIRXL_12110 [XME41464.1]
GH31 (1): ACIRXL_01605 [XME41786.1]
GH32 (1): ACIRXL_00710 [XME41635.1]
GH77 (2): ACIRXL_01960 (MalQ) [XME41852.1]; ACIRXL_11430 (MalQ) [XME41339.1]
GH102 (1): ACIRXL_01500 (MltA) [XME42635.1]
GH103 (1): ACIRXL_01020 [XME41690.1]
GH105 (1): ACIRXL_01820 [XME41826.1]
GH154 (1): ACIRXL_01860 [XME41834.1]
GHnc (1): ACIRXL_05900 [XME42559.1]
GT2 (9): ACIRXL_03970 [XME42212.1]; ACIRXL_01025 [XME41691.1]; ACIRXL_11490 [XME41349.1]; ACIRXL_08665 [XME40834.1]; ACIRXL_03550 [XME42137.1]; ACIRXL_08680 [XME40837.1]; ACIRXL_01030 [XME41692.1]; ACIRXL_07425 (fragment) [XME40611.1]; ACIRXL_06600 [XME40473.1]
GT5 (1): ACIRXL_11450 (GlgA) [XME41343.1]
GT9 (5): ACIRXL_10845 [XME41236.1]; ACIRXL_06770 (WaaF) [XME40503.1]; ACIRXL_06775 (RfaC) [XME40504.1]; ACIRXL_03965 [XME42211.1]; ACIRXL_04600 [XME42328.1]
GT10 (1): ACIRXL_07415 (fragment) [XME40609.1]
GT19 (1): ACIRXL_08820 (LpxB) [XME40862.1]
GT25 (3): ACIRXL_01040 [XME41694.1]; ACIRXL_10840 [XME42721.1]; ACIRXL_07430 [XME40612.1]
GT28 (1): ACIRXL_02090 (MurG) [XME41878.1]
GT30 (1): ACIRXL_04780 (WaaA) [XME42358.1]
GT32 (1): ACIRXL_07565 [XME42692.1]
GT35 (2): ACIRXL_01955 (GlgP) [XME41851.1]; ACIRXL_11455 [XME41344.1]
GT42 (1): ACIRXL_02825 [XME42003.1]
GT45 (1): ACIRXL_08675 [XME40836.1]
GT51 (3): ACIRXL_10115 (MtgA) [XME41100.1]; ACIRXL_02815 [XME42001.1]; ACIRXL_01435 (MrcB) [XME41755.1]
GT80 (2): ACIRXL_09785 [XME41041.1]; ACIRXL_09780 (fragment) [XME41040.1]
GT107+GT107 (1): ACIRXL_08695 [XME40840.1]
GT119 (2): ACIRXL_02265 (RodA) [XME41910.1]; ACIRXL_02095 (FtsW) [XME41879.1]
GT121 (1): ACIRXL_03545 [XME42136.1]
GT129 (1): ACIRXL_01035 [XME41693.1]
PL8 (2): ACIRXL_00495 [XME41599.1]; ACIRXL_06715 [XME40493.1]
CE9 (2): ACIRXL_08720 (NagA) [XME40844.1]; ACIRXL_01790 (NagA) [XME41820.1]
CE11 (1): ACIRXL_02060 (LpxC) [XME41872.1]
CBM48+GH13 (2): ACIRXL_11435 (GlgB) [XME41340.1]; ACIRXL_11440 (GlgX) [XME41341.1]
CBM50 (1): ACIRXL_08190 [XME40751.1]
CBM50+CBM50 (1): ACIRXL_00925 [XME41673.1]